folate cycle metabolic pathway
Chinchilla lanigera, Rat Genome Database Pathway Ontology annotations

The folate cycle metabolic pathway sums up the uptake and transport of folates, the processing and interconversion reactions of folate compounds. The folate cycle and the folate mediate one-carbon transfer pathways are part of folate metabolism.

Identifier: PW:0001207
Parent terms: part of folate metabolic pathway
Child terms with annotated genes: altered folate cycle metabolic pathway (8)
Evidence codes: ISO sequence orthology

Genes annotated directly (23):
- Mthfd1 (methylenetetrahydrofolate dehydrogenase, cyclohydrolase and formyltetrahydrofolate synthetase 1): ISO PMID:22108709
- Mthfd2 (methylenetetrahydrofolate dehydrogenase (NADP+ dependent) 2, methenyltetrahydrofolate cyclohydrolase): ISO PMID:20645850
- Shmt2 (serine hydroxymethyltransferase 2): ISO PMID:20645850
- Mtr (5-methyltetrahydrofolate-homocysteine methyltransferase): ISO PMID:22108709
- Gldc (glycine decarboxylase): ISO PMID:20645850
- Mthfr (methylenetetrahydrofolate reductase): ISO PMID:22108709
- Shmt1 (serine hydroxymethyltransferase 1): ISO PMID:22108709
- Mtrr (5-methyltetrahydrofolate-homocysteine methyltransferase reductase): ISO PMID:22108709
- Slc19a1 (solute carrier family 19 member 1): ISO PMID:20814827
- Aldh1l1 (aldehyde dehydrogenase 1 family member L1): ISO PMID:22353665
- Gcsh (glycine cleavage system protein H): ISO PMID:20645850
- Mthfd1l (methylenetetrahydrofolate dehydrogenase (NADP+ dependent) 1 like): ISO PMID:22108709
- Amt (aminomethyltransferase): ISO PMID:20645850
- Dmgdh (dimethylglycine dehydrogenase): ISO PMID:20645850
- Slc46a1 (solute carrier family 46 member 1): ISO PMID:20814827
- Sardh (sarcosine dehydrogenase): ISO PMID:20645850
- Ggh (gamma-glutamyl hydrolase): ISO PMID:16859665
- Dhfr (dihydrofolate reductase): ISO PMID:22108709
- Mthfd2l (methylenetetrahydrofolate dehydrogenase (NADP+ dependent) 2 like): ISO PMID:22108709
- Dld (dihydrolipoamide dehydrogenase): ISO PMID:20645850
- Slc25a32 (solute carrier family 25 member 32): ISO PMID:22332074
- Folr1 (folate receptor alpha): ISO PMID:22108709
- Fpgs (folylpolyglutamate synthase): ISO PMID:16859665
